# Carbon fixation in photosynthetic organisms - Francisella halioticida
KEGG pathway fha00710
Organism: Francisella halioticida (Prokaryotes > Bacteria > other Gammaproteobacteria > Francisella)
The steps and any description are KEGG's general ones. This genome's genes are matched to them by orthology.
Class: Metabolism > Energy metabolism

[CAM (Crassulacean acid metabolism), dark (module M00168, complete in this genome)]
1. Phosphoenolpyruvate + CO2 => Oxaloacetate. Orthophosphate + Oxaloacetate <=> H2O + Phosphoenolpyruvate + CO2 (R00345, EC 4.1.1.31). Catalysed by phosphoenolpyruvate carboxylase: CDV26_02145.
2. Oxaloacetate => (S)-Malate. (S)-Malate + NAD+ <=> Oxaloacetate + NADH + H+ (R00342, EC 1.1.1.37). Catalysed by malate dehydrogenase: mdh (CDV26_07865).

[Reductive pentose phosphate cycle (Calvin cycle) (module M00165, partly present)]
1. CO2 + D-Ribulose 1,5-bisphosphate => 3-Phospho-D-glycerate. Reaction R00024. No gene is listed for this step.
2. 3-Phospho-D-glycerate => 3-Phospho-D-glyceroyl phosphate. ATP + 3-Phospho-D-glycerate <=> ADP + 3-Phospho-D-glyceroyl phosphate (R01512, EC 2.7.2.3). Catalysed by phosphoglycerate kinase: pgk (CDV26_05575).
3. 3-Phospho-D-glyceroyl phosphate => D-Glyceraldehyde 3-phosphate. D-Glyceraldehyde 3-phosphate + Orthophosphate + NAD+ <=> 3-Phospho-D-glyceroyl phosphate + NADH + H+ (R01061, EC 1.2.1.12). Catalysed by glyceraldehyde 3-phosphate dehydrogenase (phosphorylating): gap (CDV26_05570).
4. D-Glyceraldehyde 3-phosphate <=> Glycerone phosphate (R01015, EC 5.3.1.1). Catalysed by triosephosphate isomerase (TIM): CDV26_10710.
5. D-Glyceraldehyde 3-phosphate + Glycerone phosphate => D-Fructose 1,6-bisphosphate. D-Fructose 1,6-bisphosphate <=> Glycerone phosphate + D-Glyceraldehyde 3-phosphate (R01068, EC 4.1.2.13). Catalysed by fructose-bisphosphate aldolase, class II: CDV26_05585.
6. D-Fructose 1,6-bisphosphate => D-Fructose 6-phosphate. D-Fructose 1,6-bisphosphate + H2O <=> D-Fructose 6-phosphate + Orthophosphate (R00762, EC 3.1.3.11). Catalysed by fructose-1,6-bisphosphatase II: glpX (CDV26_01830).
7. D-Fructose 6-phosphate + D-Glyceraldehyde 3-phosphate <=> D-Erythrose 4-phosphate + D-Xylulose 5-phosphate (R01067, EC 2.2.1.1). Catalysed by transketolase: tkt (CDV26_05565).
8. D-Erythrose 4-phosphate + Glycerone phosphate => Sedoheptulose 1,7-bisphosphate. Sedoheptulose 1,7-bisphosphate <=> Glycerone phosphate + D-Erythrose 4-phosphate (R01829, EC 4.1.2.13). Catalysed by fructose-bisphosphate aldolase, class II: CDV26_05585.
9. From the product of step 7: D-Erythrose 4-phosphate + D-Fructose 6-phosphate => Sedoheptulose 7-phosphate + D-Glyceraldehyde 3-phosphate. Sedoheptulose 7-phosphate + D-Glyceraldehyde 3-phosphate <=> D-Erythrose 4-phosphate + D-Fructose 6-phosphate (R08575, EC 2.2.1.2). Catalysed by transaldolase: tal (CDV26_04735).
10. From the product of step 8: Sedoheptulose 1,7-bisphosphate => Sedoheptulose 7-phosphate. Reaction R01845. No gene is listed for this step.
11. Sedoheptulose 7-phosphate + D-Glyceraldehyde 3-phosphate <=> D-Ribose 5-phosphate + D-Xylulose 5-phosphate (R01641, EC 2.2.1.1). Catalysed by transketolase: tkt.
12. D-Ribose 5-phosphate <=> D-Ribulose 5-phosphate (R01056, EC 5.3.1.6). Catalysed by ribose 5-phosphate isomerase A: CDV26_03925.
13. From the product of step 11: D-Xylulose 5-phosphate => D-Ribulose 5-phosphate. D-Ribulose 5-phosphate <=> D-Xylulose 5-phosphate (R01529, EC 5.1.3.1). Catalysed by ribulose-phosphate 3-epimerase: rpe (CDV26_03765).
14. D-Ribulose 5-phosphate => D-Ribulose 1,5-bisphosphate. Reaction R01523. No gene is listed for this step.

[Further reactions]
  Pyruvate => Phosphoenolpyruvate. ATP + Pyruvate + Orthophosphate <=> AMP + Phosphoenolpyruvate + Diphosphate (R00206, EC 2.7.9.1). Catalysed by pyruvate, orthophosphate dikinase: CDV26_00625.
  Oxaloacetate => Phosphoenolpyruvate. ATP + Oxaloacetate <=> ADP + Phosphoenolpyruvate + CO2 (R00341, EC 4.1.1.49). Catalysed by phosphoenolpyruvate carboxykinase (ATP): CDV26_08385.

[Modules complete in this genome]
  CAM (Crassulacean acid metabolism), dark (M00168)
